UDP-N-acetyl-alpha-D-glucosamine biosynthesis in Caenorhabditis latens

Class: Nucleotide-sugar biosynthesis. Proteins placed by automatic annotation (unreviewed entries).

Sub-pathway: N-acetyl-alpha-D-glucosamine 1-phosphate from alpha-D-glucosamine 6-phosphate (route I)
Step 1 of 2: glucosamine-phosphate N-acetyltransferase (EC 2.3.1.4). Genes: FL83_13134 (A0A261BQW9)
  D-glucosamine 6-phosphate + acetyl-CoA = N-acetyl-D-glucosamine 6-phosphate + CoA + H(+) [RHEA:10292]
Step 2 of 2: phosphoacetylglucosamine mutase (EC 5.4.2.3). Genes: FL83_20891 (A0A261A5V2)
  N-acetyl-alpha-D-glucosamine 1-phosphate = N-acetyl-D-glucosamine 6-phosphate [RHEA:23804]

Sub-pathway: alpha-D-glucosamine 6-phosphate from D-fructose 6-phosphate
Step 1 of 1: glutamine--fructose-6-phosphate transaminase (isomerizing) (EC 2.6.1.16). Genes: FL83_14145 (A0A261BNS8)
  D-fructose 6-phosphate + L-glutamine = D-glucosamine 6-phosphate + L-glutamate [RHEA:13237]
